Target: LINC03041
Organism: Homo sapiens
Evidence: text mining, prediction, high-throughput screens or automatic expansion of pathway diagrams; not curated as such by hand
Identifier: A6NGG3
Protein name: Putative uncharacterized protein encoded by LINC03041

Text-mined or predicted regulation:
Transcription factors without a cited paper, each regulates transcription of LINC03041: CTCF, EGR1, FOXA1, MITF, SOX2, STAT1, TFAP2C, VDR [PAZAR, DoRothEA confidence D]